Sevir.5G260200 targets
Setaria viridis, PlantRegMap

Method: promoter motif matches that lie in conserved elements or pass the FunTFBS conservation filter

Targets with a functional binding site (FunTFBS) (44):
Sevir.1G024300, Sevir.1G073600, Sevir.1G105600, Sevir.1G191600, Sevir.1G273600, Sevir.1G361100, Sevir.2G003700, Sevir.2G033800, Sevir.2G103500, Sevir.2G169200, Sevir.2G184800, Sevir.2G362500, Sevir.2G443900, Sevir.3G027700, Sevir.3G062000, Sevir.3G144100, Sevir.3G144200, Sevir.3G174200, Sevir.3G201600, Sevir.3G252600, Sevir.3G367500, Sevir.3G383100, Sevir.3G387900, Sevir.3G400100, Sevir.4G027400,
Sevir.5G056500, Sevir.5G067800, Sevir.5G067900, Sevir.5G103400, Sevir.5G161100, Sevir.5G167200, Sevir.5G227200, Sevir.5G350700, Sevir.6G196100, Sevir.6G233100, Sevir.6G255200, Sevir.7G008500, Sevir.7G103500, Sevir.7G193700, Sevir.7G237000, Sevir.9G046900, Sevir.9G123200, Sevir.9G230700, Sevir.9G573000

Targets with a motif in a conserved element (140):
Sevir.1G005300, Sevir.1G013500, Sevir.1G034700, Sevir.1G065000, Sevir.1G091000, Sevir.1G099100, Sevir.1G112400, Sevir.1G112500, Sevir.1G170100, Sevir.1G193400, Sevir.1G244300, Sevir.1G259300, Sevir.1G267900, Sevir.1G288600, Sevir.1G296800, Sevir.1G311000, Sevir.1G324600, Sevir.1G329800, Sevir.1G330000, Sevir.1G330300, Sevir.1G335100, Sevir.1G367900, Sevir.1G374800, Sevir.2G056600, Sevir.2G117500,
Sevir.2G141500, Sevir.2G174100, Sevir.2G188700, Sevir.2G192500, Sevir.2G209900, Sevir.2G237100, Sevir.2G301400, Sevir.2G311400, Sevir.2G345900, Sevir.2G350700, Sevir.2G353500, Sevir.2G367800, Sevir.2G371100, Sevir.2G381500, Sevir.2G383800, Sevir.2G394600, Sevir.2G395300, Sevir.2G406400, Sevir.2G425800, Sevir.2G425900, Sevir.2G430600, Sevir.2G449300, Sevir.3G013000, Sevir.3G019900, Sevir.3G124000,
Sevir.3G198400, Sevir.3G257300, Sevir.3G270400, Sevir.3G274600, Sevir.3G313500, Sevir.3G408600, Sevir.4G038900, Sevir.4G077100, Sevir.4G202100, Sevir.4G216200, Sevir.4G227100, Sevir.4G290100, Sevir.4G299800, Sevir.5G021900, Sevir.5G030400, Sevir.5G036400, Sevir.5G043400, Sevir.5G078300, Sevir.5G088400, Sevir.5G104400, Sevir.5G135700, Sevir.5G141500, Sevir.5G157500, Sevir.5G160600, Sevir.5G191100,
Sevir.5G219700, Sevir.5G222600, Sevir.5G231300, Sevir.5G283700, Sevir.5G298000, Sevir.5G299100, Sevir.5G329700, Sevir.5G359700, Sevir.5G359800, Sevir.5G369600, Sevir.5G376800, Sevir.5G385100, Sevir.5G419500, Sevir.5G429500, Sevir.5G468300, Sevir.6G048800, Sevir.6G079800, Sevir.6G158700, Sevir.6G160800, Sevir.6G164400, Sevir.6G164700, Sevir.6G177400, Sevir.7G036500, Sevir.7G096600, Sevir.7G134000,
Sevir.7G192400, Sevir.7G224400, Sevir.7G232400, Sevir.7G238500, Sevir.7G252800, Sevir.7G273000, Sevir.7G291100, Sevir.8G010800, Sevir.8G030900, Sevir.8G036800, Sevir.8G054000, Sevir.8G104200, Sevir.8G132400, Sevir.8G146100, Sevir.8G152100, Sevir.8G192600, Sevir.8G217900, Sevir.9G008800, Sevir.9G030900, Sevir.9G066100, Sevir.9G075700, Sevir.9G084800, Sevir.9G084900, Sevir.9G111300, Sevir.9G130600,
Sevir.9G189600, Sevir.9G189700, Sevir.9G189800, Sevir.9G193300, Sevir.9G204500, Sevir.9G271200, Sevir.9G318400, Sevir.9G337400, Sevir.9G339100, Sevir.9G418400, Sevir.9G426900, Sevir.9G431700, Sevir.9G521200, Sevir.9G525500, Sevir.9G567500
